NAD(+) biosynthesis in Ventosimonas gracilis

Class: Cofactor biosynthesis. Proteins placed by automatic annotation (unreviewed entries).

Sub-pathway: iminoaspartate from L-aspartate (oxidase route)
Step 1 of 1: L-aspartate oxidase (EC 1.4.3.16). Genes: AXE65_10660 (A0A139SXC5)
  L-aspartate + O2 = iminosuccinate + H2O2 [RHEA:25876]

Sub-pathway: quinolinate from L-kynurenine
Step 2 of 3: kynureninase (EC 3.7.1.3). Genes: kynU (AXE65_00905, A0A139SVG0)
  3-hydroxy-L-kynurenine + H2O = 3-hydroxyanthranilate + L-alanine + H(+) [RHEA:25143]
  L-kynurenine + H2O = anthranilate + L-alanine + H(+) [RHEA:16813]

Sub-pathway: quinolinate from iminoaspartate
Step 1 of 1: quinolinate synthase (EC 2.5.1.72). Genes: nadA (AXE65_06590, A0A139SJT0)
  iminosuccinate + dihydroxyacetone phosphate = quinolinate + phosphate + 2 H2O + H(+) [RHEA:25888]

Sub-pathway: nicotinate D-ribonucleotide from quinolinate
Step 1 of 1: nicotinate-nucleotide diphosphorylase (carboxylating) (EC 2.4.2.19). Genes: AXE65_10635 (A0A139SWQ9)
  nicotinate beta-D-ribonucleotide + CO2 + diphosphate = quinolinate + 5-phospho-alpha-D-ribose 1-diphosphate + 2 H(+) [RHEA:12733]

Sub-pathway: deamido-NAD(+) from nicotinate D-ribonucleotide
Step 1 of 1: nicotinate-nucleotide adenylyltransferase (EC 2.7.7.18). Genes: nadD (AXE65_07660, A0A139SIG9)
  nicotinate beta-D-ribonucleotide + ATP + H(+) = deamido-NAD(+) + diphosphate [RHEA:22860]

Sub-pathway: NAD(+) from deamido-NAD(+) (L-Gln route)
Step 1 of 1: NAD(+) synthase (glutamine-hydrolyzing) (EC 6.3.5.1). Genes: nadE (AXE65_08260, A0A139SXY1)
  deamido-NAD(+) + L-glutamine + ATP + H2O = L-glutamate + AMP + diphosphate + NAD(+) + H(+) [RHEA:24384]
